Organism: Lysinibacillus halotolerans. Proteins placed by automatic annotation (unreviewed entries).

Member: glycerol-3-phosphate dehydrogenase [NAD(P)(+)] (EC 1.1.1.94); glycerol-3-phosphate dehydrogenase (NAD(+)) (EC 1.1.1.8). Genes: gpsA (EC501_14675, A0A3M8H5D5)
  sn-glycerol 3-phosphate + NAD(+) = dihydroxyacetone phosphate + NADH + H(+) [RHEA:11092]
  sn-glycerol 3-phosphate + NADP(+) = dihydroxyacetone phosphate + NADPH + H(+) [RHEA:11096]
Member: heptaprenylglyceryl phosphate synthase (EC 2.5.1.n9). Genes: pcrB (EC501_12220, A0A3M8H6W1)
  sn-glycerol 1-phosphate + all-trans-heptaprenyl diphosphate = 3-heptaprenyl-sn-glycero-1-phosphate + diphosphate [RHEA:33495]

Pathway: glycerophospholipid metabolism (membrane lipid metabolism) in Lysinibacillus halotolerans.
